Aromatic Compounds Degradation, B Ketoadipate pathway in Aestuariivita boseongensis BS B2
Subsystem of EMBL GEMs Aestuariivita boseongensis BS B2, a genome-scale metabolic model of Aestuariivita boseongensis BS B2. It holds 6 reactions and 6 genes.
The model file names no subsystems; reactions are grouped by the subsystem or pathway that their identifiers have in BiGG, VMH, KEGG or MetaCyc, so a group may be only a fragment of its pathway.

reaction | equation | compartment | EC | gene rule | PMID
4 hydroxybenzoate NADPHoxygen oxidoreductase  3 hydroxylating | 4-Hydroxybenzoate + H+ + NADPH + O2 => H2O + NADP+ + 3,4-Dihydroxybenzoate | cytosol | 1.14.13.33 | WP_050929003.1 | -
Protocatechuate 3 4 dioxygenase | O2 + 3,4-Dihydroxybenzoate => 2 H+ + Cis,cis-Butadiene-1,2,4-tricarboxylate | cytosol | 1.13.11.3 | WP_050929729.1 and WP_050929730.1 | -
MUCCY kt | H+ + Cis,cis-Butadiene-1,2,4-tricarboxylate => 4-Carboxymuconolactone | cytosol | 5.5.1.2 | WP_050928191.1 | -
4CMLCL kt | H+ + 4-Carboxymuconolactone => CO2 + 5-Oxo-4,5-dihydrofuran-2-acetate | cytosol | 4.1.1.44 | WP_050929728.1 | -
3-oxoadipate enol-lactone hydrolase | H2O + 5-Oxo-4,5-dihydrofuran-2-acetate => H+ + 3-Oxoadipate | cytosol | 3.1.1.24 | WP_050928192.1 | -
3-oxoadipate CoA-transferase | Succinyl-CoA + 3-Oxoadipate => 3-Oxoadipyl-CoA + Succinate | cytosol | 2.8.3.6 | - | -